Benzoxazinoid biosynthesis in Zea mays
Subsystem of Path2Models BMID000000140835, a genome-scale metabolic model of Zea mays. It holds 6 reactions and 10 genes.
The model assigns no subsystems; reactions are grouped by the KEGG pathway of their KEGG reaction, so a group may be only a fragment of its pathway. Arrows are two-way because the pipeline did not curate directions.

reaction | equation | compartment | EC | gene rule | PMID
(1S,2R)-1-C-(indol-3-yl)glycerol 3-phosphate D-glyceraldehyde-3-phosphate-lyase | indole + D-glyceraldehyde 3-phosphate ⇌ (1S,2R)-1-C-(indol-3-yl)glycerol 3-phosphate(2-) | intracellular | 4.1.2.8, 4.2.1.20 | LOC100170238 or LOC100170238 or LOC541855 or LOC100273163 or LOC542117 | -
S-adenosyl-L-methionine:TRIBOA-glucoside 7-O-methyltransferase | H(+) + S-adenosyl-L-homocysteine + DIMBOA beta-D-glucoside ⇌ S-adenosyl-L-methionine + TRIBOA beta-D-glucoside | intracellular | 2.1.1.241 | LOC100147731 | -
(2R)-4-hydroxy-3-oxo-3,4-dihydro-2H-1,4-benzoxazin-2-yl beta-D-glucopyranoside:oxygen oxidoreductase (7-hydroxylating) | CO(2) + succinate(2-) + TRIBOA beta-D-glucoside ⇌ 2-oxoglutarate + DIBOA beta-D-glucoside + dioxygen | intracellular | 1.14.20.2 | LOC541977 | -
UDP-glucose:DIBOA 2-D-glucosyltransferase | H(+) + UDP + DIBOA beta-D-glucoside ⇌ DIBOA + UDP-D-glucose(2-) | intracellular | 2.4.1.202 | LOC100274317 or LOC100277344 | -
3-hydroxyindolin-2-one,NADPH:oxygen oxidoreductase (2-hydroxy-2H-1,4-benzoxazin-3(4H)-one-forming) | H(+) + 3-hydroxyindolin-2-one + dioxygen + NADPH ⇌ HBOA + H2O + NADP(+) | intracellular | 1.14.13.139 | LOC100382554 | -
indole,NADPH:oxygen oxidoreductase (2-hydroxylating) | H(+) + indole + dioxygen + NADPH ⇌ indolin-2-one + H2O + NADP(+) | intracellular | 1.14.13.137 | LOC100192631 | -